Gluconeogenesis in Streptomyces qinglanensis

Class: Carbohydrate biosynthesis. Proteins placed by automatic annotation (unreviewed entries).

Member: phosphoenolpyruvate carboxykinase (GTP) (EC 4.1.1.32). Genes: pckG (SAMN05421870_109266, A0A1H9UXL4)
  oxaloacetate + GTP = phosphoenolpyruvate + GDP + CO2 [RHEA:10388]
Member: fructose-bisphosphatase (EC 3.1.3.11). Genes: SAMN05421870_109208 (A0A1E7K9D0)
  beta-D-fructose 1,6-bisphosphate + H2O = beta-D-fructose 6-phosphate + phosphate [RHEA:11064]
Member: glucose-6-phosphate isomerase (EC 5.3.1.9). Genes: pgi (SAMN05421870_101116, A0A1H9N672)
  alpha-D-glucose 6-phosphate = beta-D-fructose 6-phosphate [RHEA:11816]
Member: triose-phosphate isomerase (EC 5.3.1.1). Genes: tpiA (SAMN05421870_101119, A0A1H9N5W3)
  D-glyceraldehyde 3-phosphate = dihydroxyacetone phosphate [RHEA:18585]
